Organism: Psychrobacter frigidicola. Proteins placed by automatic annotation (unreviewed entries).

Sub-pathway: dimethylallyl diphosphate from (2E)-4-hydroxy-3-methylbutenyl diphosphate
Step 1 of 1: 4-hydroxy-3-methylbut-2-enyl diphosphate reductase (EC 1.17.7.4). Genes: ispH (ES754_10100, A0A5C6ZZS0)
  dimethylallyl diphosphate + 2 oxidized [2Fe-2S]-[ferredoxin] + H2O = (2E)-4-hydroxy-3-methylbut-2-enyl diphosphate + 2 reduced [2Fe-2S]-[ferredoxin] + 2 H(+) [RHEA:24825]
  isopentenyl diphosphate + 2 oxidized [2Fe-2S]-[ferredoxin] + H2O = (2E)-4-hydroxy-3-methylbut-2-enyl diphosphate + 2 reduced [2Fe-2S]-[ferredoxin] + 2 H(+) [RHEA:24488]

Pathway: dimethylallyl diphosphate biosynthesis (isoprenoid biosynthesis) in Psychrobacter frigidicola.
